# Vesicle trafficking > exocytic trafficking > secretory vesicle trafficking > ECHIDNA-YIP trafficking complex > component YIP4

Organism: Daucus carota
Source: MapMan bin assignment (PLAZA 5.0)

Genes assigned to this bin (1):
- DCAR_014704

Identifier: 22.5.3.2.2
Parent bin: Vesicle trafficking > exocytic trafficking > secretory vesicle trafficking > ECHIDNA-YIP trafficking complex
